MapMan bin: protein > degradation > ubiquitin > E3 > SCF > SKP
Species: Eucalyptus grandis
Database: MapMan bin assignment (MapMan 3, Phytozome 201)
Identifier: 29.5.11.4.3.1
Parent bin: protein > degradation > ubiquitin > E3 > SCF

Genes assigned to this bin (12):
LOC104444261, LOC104419633, LOC104418954, EUGRSUZ_L03510, LOC104418953, LOC104418956, LOC104418952, LOC104419632, LOC104422794, LOC104438620, LOC104448856, EUGRSUZ_E01287
